Organism: Mesorhizobium helmanticense. Proteins placed by automatic annotation (unreviewed entries).

Member: ureidoglycolate lyase (EC 4.3.2.3). Genes: allA (C9427_10635, A0A2T4IXZ7)
  (S)-ureidoglycolate = urea + glyoxylate [RHEA:11304]

Pathway: (S)-allantoin degradation (nitrogen metabolism) in Mesorhizobium helmanticense.
